Taurine and hypotaurine metabolism - Blastochloris tepida
KEGG pathway blag00430
Organism: Blastochloris tepida (Prokaryotes > Bacteria > Alphaproteobacteria > Blastochloris)
Projected from a reference pathway through KEGG orthologs, so not all of it need apply to this organism.
Class: Metabolism > Metabolism of other amino acids

Phosphate acetyltransferase-acetate kinase pathway, acetyl-CoA => acetate (module M00579, complete in this genome):
1) Acetyl-CoA <=> Acetyl phosphate. Acetyl-CoA + Orthophosphate <=> CoA + Acetyl phosphate (R00230, EC 2.3.1.8). Catalysed by phosphate acetyltransferase: pta (BLTE_25700).
2) Acetyl phosphate <=> Acetate. ATP + Acetate <=> ADP + Acetyl phosphate (R00315, EC 2.7.2.1). Catalysed by acetate kinase: ackA_1 (BLTE_17250), ackA_2 (BLTE_25690).

Modules complete in this genome:
* Phosphate acetyltransferase-acetate kinase pathway, acetyl-CoA => acetate (M00579)
